Aliivibrio_sp__A13_bc59__testmultiplegenomes_RAST_fbamodel_SEED_model (TheMEMOLab/SalmonMicrobialGenomeAtlas_SMGA): Transport (part 2 of 2)
Organism: Aliivibrio sp.
145 reactions and 218 genes.
The model file names no subsystems; reactions are grouped by the subsystem or pathway that their identifiers have in BiGG, VMH, KEGG or MetaCyc, so a group may be only a fragment of its pathway.

- L-Aspartate [extracellular_0] + H+ [extracellular_0] <=> L-Aspartate [cytosol_0] + H+ [cytosol_0]. Aspartate-H+ symport, encoded by Aliivibrio_sp._A13_bc59__testmultiplegenomes.RAST.CDS.746 or Aliivibrio_sp._A13_bc59__testmultiplegenomes.RAST.CDS.613.
- L-Aspartate [extracellular_0] + 3 H+ [extracellular_0] => L-Aspartate [cytosol_0] + 3 H+ [cytosol_0]. L-asparate transport via proton symport (3 H), encoded by (Aliivibrio_sp._A13_bc59__testmultiplegenomes.RAST.CDS.1780 or Aliivibrio_sp._A13_bc59__testmultiplegenomes.RAST.CDS.145) or Aliivibrio_sp._A13_bc59__testmultiplegenomes.RAST.CDS.2100.
- L-Alanine [extracellular_0] + H+ [extracellular_0] <=> L-Alanine [cytosol_0] + H+ [cytosol_0]. L-alanine transport in via proton symport, encoded by Aliivibrio_sp._A13_bc59__testmultiplegenomes.RAST.CDS.1829 or Aliivibrio_sp._A13_bc59__testmultiplegenomes.RAST.CDS.1774.
- H2O [cytosol_0] + ATP [cytosol_0] + Gly-Cys [extracellular_0] => ADP [cytosol_0] + Phosphate [cytosol_0] + H+ [cytosol_0] + Gly-Cys [cytosol_0]. Gly-Cys ABC transporters (EC 3.A.1.5.-), encoded by Aliivibrio_sp._A13_bc59__testmultiplegenomes.RAST.CDS.1325 or (Aliivibrio_sp._A13_bc59__testmultiplegenomes.RAST.CDS.1324 or Aliivibrio_sp._A13_bc59__testmultiplegenomes.RAST.CDS.3404 or Aliivibrio_sp._A13_bc59__testmultiplegenomes.RAST.CDS.3045).
- H2O [cytosol_0] + ATP [cytosol_0] + Putrescine [extracellular_0] => ADP [cytosol_0] + Phosphate [cytosol_0] + H+ [cytosol_0] + Putrescine [cytosol_0]. putrescine transport via ABC system (EC 3.6.3.31), encoded by Aliivibrio_sp._A13_bc59__testmultiplegenomes.RAST.CDS.947 or (Aliivibrio_sp._A13_bc59__testmultiplegenomes.RAST.CDS.948 or Aliivibrio_sp._A13_bc59__testmultiplegenomes.RAST.CDS.949) or (Aliivibrio_sp._A13_bc59__testmultiplegenomes.RAST.CDS.945 or Aliivibrio_sp._A13_bc59__testmultiplegenomes.RAST.CDS.3361) or Aliivibrio_sp._A13_bc59__testmultiplegenomes.RAST.CDS.946.
- H+ [extracellular_0] + XAN [extracellular_0] <=> H+ [cytosol_0] + XAN [cytosol_0]. Xanthine ion-coupled transport (EC 2.A.40.-.-), encoded by Aliivibrio_sp._A13_bc59__testmultiplegenomes.RAST.CDS.2427 or Aliivibrio_sp._A13_bc59__testmultiplegenomes.RAST.CDS.2427.
- H+ [extracellular_0] + Phenylpropanoate [extracellular_0] <=> H+ [cytosol_0] + Phenylpropanoate [cytosol_0]. 3-phenylpropionate transport via proton symport, reversible (periplasm), encoded by Aliivibrio_sp._A13_bc59__testmultiplegenomes.RAST.CDS.2121.
- H2O [cytosol_0] + ATP [cytosol_0] + Amylotriose [extracellular_0] => ADP [cytosol_0] + Phosphate [cytosol_0] + H+ [cytosol_0] + Amylotriose [cytosol_0]. ATP phosphohydrolase disaccharide importing (EC 3.6.3.18), encoded by (Aliivibrio_sp._A13_bc59__testmultiplegenomes.RAST.CDS.2835 or Aliivibrio_sp._A13_bc59__testmultiplegenomes.RAST.CDS.2010) or (Aliivibrio_sp._A13_bc59__testmultiplegenomes.RAST.CDS.3088 or Aliivibrio_sp._A13_bc59__testmultiplegenomes.RAST.CDS.2872 or Aliivibrio_sp._A13_bc59__testmultiplegenomes.RAST.CDS.2832 or Aliivibrio_sp._A13_bc59__testmultiplegenomes.RAST.CDS.3174).
- H2O [cytosol_0] + ATP [cytosol_0] + Heme [extracellular_0] => ADP [cytosol_0] + Phosphate [cytosol_0] + Heme [cytosol_0] + H+ [cytosol_0]. Heme transport via ABC system, encoded by Aliivibrio_sp._A13_bc59__testmultiplegenomes.RAST.CDS.1571 or Aliivibrio_sp._A13_bc59__testmultiplegenomes.RAST.CDS.1570 or Aliivibrio_sp._A13_bc59__testmultiplegenomes.RAST.CDS.1572 or Aliivibrio_sp._A13_bc59__testmultiplegenomes.RAST.CDS.1569.
- H+ [extracellular_0] + D-Alanine [extracellular_0] <=> H+ [cytosol_0] + D-Alanine [cytosol_0]. D alanine transport via proton symport (EC 2.A.3.1.-), encoded by Aliivibrio_sp._A13_bc59__testmultiplegenomes.RAST.CDS.1774 or Aliivibrio_sp._A13_bc59__testmultiplegenomes.RAST.CDS.1829.
- H+ [extracellular_0] + Galactose [extracellular_0] <=> H+ [cytosol_0] + Galactose [cytosol_0]. D-galactose transport in via proton symport, encoded by Aliivibrio_sp._A13_bc59__testmultiplegenomes.RAST.CDS.3269.
- H+ [extracellular_0] + Cytosine [extracellular_0] <=> H+ [cytosol_0] + Cytosine [cytosol_0]. cytosine transport in via proton symport, encoded by Aliivibrio_sp._A13_bc59__testmultiplegenomes.RAST.CDS.91.
- H2O [cytosol_0] + ATP [cytosol_0] + Mg [extracellular_0] => ADP [cytosol_0] + Phosphate [cytosol_0] + H+ [cytosol_0] + Mg [cytosol_0]. Mg2 plus importing ATPase (EC 3.6.3.2, 7.2.2.m), encoded by unknown gene.
- Fe2+ [cytosol_0] <=> Fe2+ [extracellular_0]. iron (II) transport via diffusion (extracellular to periplasm), encoded by Aliivibrio_sp._A13_bc59__testmultiplegenomes.RAST.CDS.407.
- H2O [cytosol_0] + ATP [cytosol_0] + Maltose [extracellular_0] => ADP [cytosol_0] + Phosphate [cytosol_0] + H+ [cytosol_0] + Maltose [cytosol_0]. Maltose-ABC transport (EC 3.6.3.18, 3.6.3.19, 3.A.1.1.-), encoded by (Aliivibrio_sp._A13_bc59__testmultiplegenomes.RAST.CDS.3539 or Aliivibrio_sp._A13_bc59__testmultiplegenomes.RAST.CDS.3085 or Aliivibrio_sp._A13_bc59__testmultiplegenomes.RAST.CDS.2836 or Aliivibrio_sp._A13_bc59__testmultiplegenomes.RAST.CDS.2871 or Aliivibrio_sp._A13_bc59__testmultiplegenomes.RAST.CDS.892 or Aliivibrio_sp._A13_bc59__testmultiplegenomes.RAST.CDS.3169) or Aliivibrio_sp._A13_bc59__testmultiplegenomes.RAST.CDS.3362 or (Aliivibrio_sp._A13_bc59__testmultiplegenomes.RAST.CDS.2010 or Aliivibrio_sp._A13_bc59__testmultiplegenomes.RAST.CDS.2835) or (Aliivibrio_sp._A13_bc59__testmultiplegenomes.RAST.CDS.3168 or Aliivibrio_sp._A13_bc59__testmultiplegenomes.RAST.CDS.2870 or Aliivibrio_sp._A13_bc59__testmultiplegenomes.RAST.CDS.3086 or Aliivibrio_sp._A13_bc59__testmultiplegenomes.RAST.CDS.2834) or Aliivibrio_sp._A13_bc59__testmultiplegenomes.RAST.CDS.3363 or (Aliivibrio_sp._A13_bc59__testmultiplegenomes.RAST.CDS.3174 or Aliivibrio_sp._A13_bc59__testmultiplegenomes.RAST.CDS.2832 or Aliivibrio_sp._A13_bc59__testmultiplegenomes.RAST.CDS.2872 or Aliivibrio_sp._A13_bc59__testmultiplegenomes.RAST.CDS.3088) or (Aliivibrio_sp._A13_bc59__testmultiplegenomes.RAST.CDS.3167 or Aliivibrio_sp._A13_bc59__testmultiplegenomes.RAST.CDS.2869 or Aliivibrio_sp._A13_bc59__testmultiplegenomes.RAST.CDS.2833 or Aliivibrio_sp._A13_bc59__testmultiplegenomes.RAST.CDS.3087).
- H2O [cytosol_0] + ATP [cytosol_0] + BET [extracellular_0] => ADP [cytosol_0] + Phosphate [cytosol_0] + H+ [cytosol_0] + BET [cytosol_0]. Glycine betaine transport via ABC system (EC 3.A.1.12.-), encoded by (Aliivibrio_sp._A13_bc59__testmultiplegenomes.RAST.CDS.3420 or Aliivibrio_sp._A13_bc59__testmultiplegenomes.RAST.CDS.3130) or Aliivibrio_sp._A13_bc59__testmultiplegenomes.RAST.CDS.3128 or Aliivibrio_sp._A13_bc59__testmultiplegenomes.RAST.CDS.3129.
- H+ [extracellular_0] + BET [extracellular_0] <=> H+ [cytosol_0] + BET [cytosol_0]. Glycine betaine transport via proton symport reversible (EC 2.A.1.6.-), encoded by Aliivibrio_sp._A13_bc59__testmultiplegenomes.RAST.CDS.254 or Aliivibrio_sp._A13_bc59__testmultiplegenomes.RAST.CDS.710 or Aliivibrio_sp._A13_bc59__testmultiplegenomes.RAST.CDS.1040.
- L-Alanine [extracellular_0] + Na+ [extracellular_0] => L-Alanine [cytosol_0] + Na+ [cytosol_0]. Alanine Sodium symporter, encoded by Aliivibrio_sp._A13_bc59__testmultiplegenomes.RAST.CDS.1774 or Aliivibrio_sp._A13_bc59__testmultiplegenomes.RAST.CDS.1829.
- H2O [cytosol_0] + ATP [cytosol_0] + Sulfate [extracellular_0] => ADP [cytosol_0] + Phosphate [cytosol_0] + Sulfate [cytosol_0] + H+ [cytosol_0]. sulfate transporting ATPase (EC 3.6.3.25), encoded by Aliivibrio_sp._A13_bc59__testmultiplegenomes.RAST.CDS.1646.
- H2O [cytosol_0] + ATP [cytosol_0] + fe3 [extracellular_0] => ADP [cytosol_0] + Phosphate [cytosol_0] + H+ [cytosol_0] + fe3 [cytosol_0]. ATP phosphohydrolase ferric ion transporting (EC 3.6.3.30, 7.2.2.e), encoded by unknown gene.
- H+ [extracellular_0] + Myristic acid [extracellular_0] <=> H+ [cytosol_0] + Myristic acid [cytosol_0]. Tetradecanoate transport via proton symport, encoded by Aliivibrio_sp._A13_bc59__testmultiplegenomes.RAST.CDS.1553 or Aliivibrio_sp._A13_bc59__testmultiplegenomes.RAST.CDS.1552 or Aliivibrio_sp._A13_bc59__testmultiplegenomes.RAST.CDS.3698.
- H2O [cytosol_0] + ATP [cytosol_0] + L-Methionine S-oxide [extracellular_0] => ADP [cytosol_0] + Phosphate [cytosol_0] + H+ [cytosol_0] + L-Methionine S-oxide [cytosol_0]. L-methionine S-oxide transport via ABC system, encoded by Aliivibrio_sp._A13_bc59__testmultiplegenomes.RAST.CDS.246 and Aliivibrio_sp._A13_bc59__testmultiplegenomes.RAST.CDS.245.
- H2O [cytosol_0] + ATP [cytosol_0] + Hg2+ [cytosol_0] => ADP [cytosol_0] + Phosphate [cytosol_0] + H+ [cytosol_0] + Hg2+ [extracellular_0]. Mercury (Hg+2) ABC transporter (periplasm), encoded by Aliivibrio_sp._A13_bc59__testmultiplegenomes.RAST.CDS.1203 or Aliivibrio_sp._A13_bc59__testmultiplegenomes.RAST.CDS.355.
- H2O [cytosol_0] + ATP [cytosol_0] + L-Arginine [extracellular_0] => ADP [cytosol_0] + Phosphate [cytosol_0] + L-Arginine [cytosol_0] + H+ [cytosol_0]. ATP phosphohydrolase polar amino acid importing (EC 3.6.3.21, 3.A.1.3.-), encoded by Aliivibrio_sp._A13_bc59__testmultiplegenomes.RAST.CDS.1318 or Aliivibrio_sp._A13_bc59__testmultiplegenomes.RAST.CDS.1316.
- H2O [cytosol_0] + ATP [cytosol_0] + D-Ribose [extracellular_0] => ADP [cytosol_0] + Phosphate [cytosol_0] + H+ [cytosol_0] + D-Ribose [cytosol_0]. monosaccharide transporting ATPase (EC 3.6.3.17), encoded by Aliivibrio_sp._A13_bc59__testmultiplegenomes.RAST.CDS.1102 or Aliivibrio_sp._A13_bc59__testmultiplegenomes.RAST.CDS.1103 or Aliivibrio_sp._A13_bc59__testmultiplegenomes.RAST.CDS.1100 or Aliivibrio_sp._A13_bc59__testmultiplegenomes.RAST.CDS.1101.
- H+ [extracellular_0] + HYXN [extracellular_0] <=> H+ [cytosol_0] + HYXN [cytosol_0]. Hypoxanthine ion-coupled transport, encoded by Aliivibrio_sp._A13_bc59__testmultiplegenomes.RAST.CDS.3144.
- H2O [cytosol_0] + ATP [cytosol_0] + Maltohexaose [extracellular_0] => ADP [cytosol_0] + Phosphate [cytosol_0] + H+ [cytosol_0] + Maltohexaose [cytosol_0]. maltohexaose transport via ABC system (periplasm), encoded by (Aliivibrio_sp._A13_bc59__testmultiplegenomes.RAST.CDS.2010 or Aliivibrio_sp._A13_bc59__testmultiplegenomes.RAST.CDS.2835) or (Aliivibrio_sp._A13_bc59__testmultiplegenomes.RAST.CDS.2832 or Aliivibrio_sp._A13_bc59__testmultiplegenomes.RAST.CDS.3174 or Aliivibrio_sp._A13_bc59__testmultiplegenomes.RAST.CDS.3088 or Aliivibrio_sp._A13_bc59__testmultiplegenomes.RAST.CDS.2872).
- H+ [extracellular_0] + L-Tyrosine [extracellular_0] <=> H+ [cytosol_0] + L-Tyrosine [cytosol_0]. TYRt6 (EC 2.A.3.1.-), encoded by Aliivibrio_sp._A13_bc59__testmultiplegenomes.RAST.CDS.757 or Aliivibrio_sp._A13_bc59__testmultiplegenomes.RAST.CDS.756 or Aliivibrio_sp._A13_bc59__testmultiplegenomes.RAST.CDS.782.
- H+ [extracellular_0] + K+ [cytosol_0] => H+ [cytosol_0] + K+ [extracellular_0]. potassium transport out via proton antiport (EC 2.A.37.-.-), encoded by Aliivibrio_sp._A13_bc59__testmultiplegenomes.RAST.CDS.2528.
- H2O [cytosol_0] + ATP [cytosol_0] + Vitamin B12 [extracellular_0] => ADP [cytosol_0] + Phosphate [cytosol_0] + H+ [cytosol_0] + Vitamin B12 [cytosol_0]. Vitamin ABC transport, encoded by Aliivibrio_sp._A13_bc59__testmultiplegenomes.RAST.CDS.3518.
- H+ [extracellular_0] + Choline [extracellular_0] <=> H+ [cytosol_0] + Choline [cytosol_0]. choline transport via proton symport (periplasm), encoded by (Aliivibrio_sp._A13_bc59__testmultiplegenomes.RAST.CDS.2263 or Aliivibrio_sp._A13_bc59__testmultiplegenomes.RAST.CDS.2811 or Aliivibrio_sp._A13_bc59__testmultiplegenomes.RAST.CDS.718) or (Aliivibrio_sp._A13_bc59__testmultiplegenomes.RAST.CDS.254 or Aliivibrio_sp._A13_bc59__testmultiplegenomes.RAST.CDS.710 or Aliivibrio_sp._A13_bc59__testmultiplegenomes.RAST.CDS.1040).
- H+ [extracellular_0] + Uracil [extracellular_0] <=> H+ [cytosol_0] + Uracil [cytosol_0]. Uracil permease (EC 2.A.40.-.-), encoded by Aliivibrio_sp._A13_bc59__testmultiplegenomes.RAST.CDS.1680 or Aliivibrio_sp._A13_bc59__testmultiplegenomes.RAST.CDS.1680.
- H+ [extracellular_0] + ocdca [extracellular_0] <=> H+ [cytosol_0] + ocdca [cytosol_0]. Octadecanoate transport via proton symport, encoded by Aliivibrio_sp._A13_bc59__testmultiplegenomes.RAST.CDS.3698 or Aliivibrio_sp._A13_bc59__testmultiplegenomes.RAST.CDS.1553 or Aliivibrio_sp._A13_bc59__testmultiplegenomes.RAST.CDS.1552.
- Methanol [extracellular_0] <=> Methanol [cytosol_0]. Methanol diffusion, encoded by unknown gene.
- K+ [cytosol_0] => K+ [extracellular_0]. Potassium uptake (EC 1.A.1.-.-), encoded by Aliivibrio_sp._A13_bc59__testmultiplegenomes.RAST.CDS.1219 or Aliivibrio_sp._A13_bc59__testmultiplegenomes.RAST.CDS.3356 or Aliivibrio_sp._A13_bc59__testmultiplegenomes.RAST.CDS.1395.
- H2O [cytosol_0] + ATP [cytosol_0] + Thiamin [extracellular_0] => ADP [cytosol_0] + Phosphate [cytosol_0] + H+ [cytosol_0] + Thiamin [cytosol_0]. thiamine transport via ABC system (EC 7.6.2.p), encoded by (Aliivibrio_sp._A13_bc59__testmultiplegenomes.RAST.CDS.2574 or Aliivibrio_sp._A13_bc59__testmultiplegenomes.RAST.CDS.2575) and Aliivibrio_sp._A13_bc59__testmultiplegenomes.RAST.CDS.2573 and Aliivibrio_sp._A13_bc59__testmultiplegenomes.RAST.CDS.2576.
- Thiamin [extracellular_0] + H+ [extracellular_0] <=> Thiamin [cytosol_0] + H+ [cytosol_0]. Thiamine transporter, encoded by unknown gene.
- H+ [extracellular_0] + L-Malate [extracellular_0] <=> H+ [cytosol_0] + L-Malate [cytosol_0]. Maltose permease MAL31 (EC 2.A.56.-.-), encoded by (Aliivibrio_sp._A13_bc59__testmultiplegenomes.RAST.CDS.1780 or Aliivibrio_sp._A13_bc59__testmultiplegenomes.RAST.CDS.145) or Aliivibrio_sp._A13_bc59__testmultiplegenomes.RAST.CDS.2100.
- 2 Phosphate [cytosol_0] + L-Fucose 1-phosphate [extracellular_0] <=> 2 Phosphate [extracellular_0] + L-Fucose 1-phosphate [cytosol_0]. Fucose 1-phosphate transport via phosphate antiport, encoded by Aliivibrio_sp._A13_bc59__testmultiplegenomes.RAST.CDS.3210.
- H2O [cytosol_0] + ATP [cytosol_0] + Chitobiose [extracellular_0] => ADP [cytosol_0] + Phosphate [cytosol_0] + H+ [cytosol_0] + Chitobiose [cytosol_0]. ATP phosphohydrolase (disaccharide-importing) (EC 3.6.3.18), encoded by (Aliivibrio_sp._A13_bc59__testmultiplegenomes.RAST.CDS.2 or Aliivibrio_sp._A13_bc59__testmultiplegenomes.RAST.CDS.1559) or (Aliivibrio_sp._A13_bc59__testmultiplegenomes.RAST.CDS.6 or Aliivibrio_sp._A13_bc59__testmultiplegenomes.RAST.CDS.1555) or (Aliivibrio_sp._A13_bc59__testmultiplegenomes.RAST.CDS.1556 or Aliivibrio_sp._A13_bc59__testmultiplegenomes.RAST.CDS.5) or (Aliivibrio_sp._A13_bc59__testmultiplegenomes.RAST.CDS.1558 or Aliivibrio_sp._A13_bc59__testmultiplegenomes.RAST.CDS.3) or (Aliivibrio_sp._A13_bc59__testmultiplegenomes.RAST.CDS.4 or Aliivibrio_sp._A13_bc59__testmultiplegenomes.RAST.CDS.1557).
- H2O [cytosol_0] + ATP [cytosol_0] + Calomide [extracellular_0] => ADP [cytosol_0] + Phosphate [cytosol_0] + H+ [cytosol_0] + Calomide [cytosol_0]. Adenosylcobalamin transport via ABC system (periplasm) (EC 3.6.3.33), encoded by Aliivibrio_sp._A13_bc59__testmultiplegenomes.RAST.CDS.3518.
- H2O [cytosol_0] + ATP [cytosol_0] + Ala-Ala [extracellular_0] => ADP [cytosol_0] + Phosphate [cytosol_0] + H+ [cytosol_0] + Ala-Ala [cytosol_0]. D-alanyl-D-alanine (DalaDala) transport via ABC system (periplasm) (EC 3.6.3.23), encoded by Aliivibrio_sp._A13_bc59__testmultiplegenomes.RAST.CDS.2264 or Aliivibrio_sp._A13_bc59__testmultiplegenomes.RAST.CDS.2267 or Aliivibrio_sp._A13_bc59__testmultiplegenomes.RAST.CDS.2268.
- H+ [cytosol_0] + 2 Cl- [extracellular_0] <=> H+ [extracellular_0] + 2 Cl- [cytosol_0]. Chlorideproton antiport, encoded by Aliivibrio_sp._A13_bc59__testmultiplegenomes.RAST.CDS.1537.
- H+ [extracellular_0] + L-Threonine [extracellular_0] <=> L-Threonine [cytosol_0] + H+ [cytosol_0]. THRt2, encoded by unknown gene.
- PAN [extracellular_0] + H+ [extracellular_0] <=> H+ [cytosol_0] + PAN [cytosol_0]. Pantothenate reversible transport via proton symport, encoded by unknown gene.
- H+ [extracellular_0] + L-Isoleucine [extracellular_0] <=> L-Isoleucine [cytosol_0] + H+ [cytosol_0]. Branched chain amino acid:H+ symporter (Isoleucine), encoded by unknown gene.
- Niacin [extracellular_0] <=> Niacin [cytosol_0]. Nicotinate transport Plasma membrane, encoded by unknown gene.
- H+ [extracellular_0] + L-Tryptophan [extracellular_0] <=> L-Tryptophan [cytosol_0] + H+ [cytosol_0]. L-tryptophan transport in via proton symport (EC 2.A.3.1.-), encoded by unknown gene.
- H+ [extracellular_0] + Glycine [extracellular_0] <=> Glycine [cytosol_0] + H+ [cytosol_0]. glycine transport in/out via proton symport (EC 2.A.3.1.-), encoded by unknown gene.
- H+ [extracellular_0] + L-Valine [extracellular_0] <=> H+ [cytosol_0] + L-Valine [cytosol_0]. L-valine transport in via proton symport, encoded by unknown gene.
- H+ [extracellular_0] + S-Adenosyl-L-methionine [extracellular_0] <=> S-Adenosyl-L-methionine [cytosol_0] + H+ [cytosol_0]. S adenosylmethionine permease SAM3, encoded by unknown gene.
- H+ [extracellular_0] + L-Cysteine [extracellular_0] <=> L-Cysteine [cytosol_0] + H+ [cytosol_0]. L-cysteine reversible transport via proton symport, encoded by unknown gene.
- L-Glutamine [extracellular_0] + H+ [extracellular_0] <=> L-Glutamine [cytosol_0] + H+ [cytosol_0]. L-glutamine reversible transport via proton symport, encoded by unknown gene.
- H+ [extracellular_0] + Folate [extracellular_0] <=> H+ [cytosol_0] + Folate [cytosol_0]. folate transport via proton simport, encoded by unknown gene.
- Pyridoxal [extracellular_0] <=> Pyridoxal [cytosol_0]. Pyridoxal transport, encoded by unknown gene.
- L-Asparagine [extracellular_0] + H+ [extracellular_0] <=> H+ [cytosol_0] + L-Asparagine [cytosol_0]. L-asparagine transport in via proton symport, encoded by unknown gene.
- L-Leucine [extracellular_0] + H+ [extracellular_0] <=> H+ [cytosol_0] + L-Leucine [cytosol_0]. Branched chain amino acid:H+ symporter (Leucine), encoded by unknown gene.
- Riboflavin [extracellular_0] + H+ [extracellular_0] <=> H+ [cytosol_0] + Riboflavin [cytosol_0]. riboflavin transport in via proton symport, encoded by unknown gene.
- L-Phenylalanine [extracellular_0] + H+ [extracellular_0] <=> H+ [cytosol_0] + L-Phenylalanine [cytosol_0]. PHEt6 (EC 2.A.3.1.-), encoded by unknown gene.
- H+ [extracellular_0] + BIOT [extracellular_0] <=> BIOT [cytosol_0] + H+ [cytosol_0]. Biotin uptake, encoded by unknown gene.
- H+ [cytosol_0] + Co2+ [extracellular_0] => Co2+ [cytosol_0] + H+ [extracellular_0]. cobalt (Co+2) transport out via proton antiport (periplasm), encoded by unknown gene.
- H+ [extracellular_0] + Mn2+ [extracellular_0] => Mn2+ [cytosol_0] + H+ [cytosol_0]. manganese transport in via proton symport (EC 2.A.55.-.-), encoded by unknown gene.
- Formate [cytosol_0] + 3 H+ [cytosol_0] + Ubiquinone-8 [cytosol_0] => CO2 [cytosol_0] + 2 H+ [extracellular_0] + Ubiquinol-8 [cytosol_0]. formate dehydrogenase (quinone-8: 2 protons) (EC 1.2.2.1), encoded by Aliivibrio_sp._A13_bc59__testmultiplegenomes.RAST.CDS.1011.
- H2O [cytosol_0] + ATP [cytosol_0] + Cu2+ [cytosol_0] => ADP [cytosol_0] + Phosphate [cytosol_0] + Cu2+ [extracellular_0] + H+ [cytosol_0]. Copper transporting ATPase (EC 3.6.3.-, 3.6.3.4, 3.A.3.-.-), encoded by Aliivibrio_sp._A13_bc59__testmultiplegenomes.RAST.CDS.355 or Aliivibrio_sp._A13_bc59__testmultiplegenomes.RAST.CDS.1203 or Aliivibrio_sp._A13_bc59__testmultiplegenomes.RAST.CDS.935 or Aliivibrio_sp._A13_bc59__testmultiplegenomes.RAST.CDS.936.
- H2O [cytosol_0] + ATP [cytosol_0] + Cu2+ [extracellular_0] => ADP [cytosol_0] + Phosphate [cytosol_0] + Cu2+ [cytosol_0] + H+ [cytosol_0]. Copper transport via ABC system, encoded by Aliivibrio_sp._A13_bc59__testmultiplegenomes.RAST.CDS.355 or Aliivibrio_sp._A13_bc59__testmultiplegenomes.RAST.CDS.1203 or Aliivibrio_sp._A13_bc59__testmultiplegenomes.RAST.CDS.936 or Aliivibrio_sp._A13_bc59__testmultiplegenomes.RAST.CDS.935.
- Formate [extracellular_0] + H+ [extracellular_0] <=> Formate [cytosol_0] + H+ [cytosol_0]. formate transport in via proton symport, encoded by Aliivibrio_sp._A13_bc59__testmultiplegenomes.RAST.CDS.1319.
- Formate [cytosol_0] + Oxalate [extracellular_0] <=> Formate [extracellular_0] + Oxalate [cytosol_0]. TRANS-RXN-213.ce, encoded by Aliivibrio_sp._A13_bc59__testmultiplegenomes.RAST.CDS.4174.
- L-Proline [extracellular_0] + Na+ [extracellular_0] <=> L-Proline [cytosol_0] + Na+ [cytosol_0]. Na plus Proline L symporter, encoded by Aliivibrio_sp._A13_bc59__testmultiplegenomes.RAST.CDS.2903.
- H+ [cytosol_0] + L-Proline [cytosol_0] => H+ [extracellular_0] + L-Proline [extracellular_0]. L-proline transport in via proton symport, encoded by unknown gene.
- H2O [cytosol_0] + ATP [cytosol_0] + L-Proline [extracellular_0] => ADP [cytosol_0] + Phosphate [cytosol_0] + H+ [cytosol_0] + L-Proline [cytosol_0]. nonpolar amino acid transporting ATPase (EC 3.6.3.22), encoded by Aliivibrio_sp._A13_bc59__testmultiplegenomes.RAST.CDS.3128 or Aliivibrio_sp._A13_bc59__testmultiplegenomes.RAST.CDS.3129 or (Aliivibrio_sp._A13_bc59__testmultiplegenomes.RAST.CDS.3420 or Aliivibrio_sp._A13_bc59__testmultiplegenomes.RAST.CDS.3130).
- L-Lysine [extracellular_0] + H+ [extracellular_0] + Cadaverine [cytosol_0] <=> L-Lysine [cytosol_0] + H+ [cytosol_0] + Cadaverine [extracellular_0]. Lysine/Cadaverine antiporter (periplasm), encoded by Aliivibrio_sp._A13_bc59__testmultiplegenomes.RAST.CDS.1772.
- L-Lysine [cytosol_0] + H+ [extracellular_0] <=> L-Lysine [extracellular_0] + H+ [cytosol_0]. L lysine transport out via proton antiport reversible, encoded by Aliivibrio_sp._A13_bc59__testmultiplegenomes.RAST.CDS.664 or Aliivibrio_sp._A13_bc59__testmultiplegenomes.RAST.CDS.3862 or Aliivibrio_sp._A13_bc59__testmultiplegenomes.RAST.CDS.2848 or Aliivibrio_sp._A13_bc59__testmultiplegenomes.RAST.CDS.3026 or Aliivibrio_sp._A13_bc59__testmultiplegenomes.RAST.CDS.3352 or Aliivibrio_sp._A13_bc59__testmultiplegenomes.RAST.CDS.1114.
- H2O [cytosol_0] + ATP [cytosol_0] + L-Lysine [extracellular_0] => ADP [cytosol_0] + Phosphate [cytosol_0] + L-Lysine [cytosol_0] + H+ [cytosol_0]. ATP phosphohydrolase polar amino acid importing (EC 3.6.3.21), encoded by Aliivibrio_sp._A13_bc59__testmultiplegenomes.RAST.CDS.1317 or Aliivibrio_sp._A13_bc59__testmultiplegenomes.RAST.CDS.1315.
- L-Glutamate [extracellular_0] + Na+ [extracellular_0] <=> L-Glutamate [cytosol_0] + Na+ [cytosol_0]. Na plus glutamate symport, encoded by Aliivibrio_sp._A13_bc59__testmultiplegenomes.RAST.CDS.204 or (Aliivibrio_sp._A13_bc59__testmultiplegenomes.RAST.CDS.4147 or Aliivibrio_sp._A13_bc59__testmultiplegenomes.RAST.CDS.613 or Aliivibrio_sp._A13_bc59__testmultiplegenomes.RAST.CDS.4088 or Aliivibrio_sp._A13_bc59__testmultiplegenomes.RAST.CDS.3305 or Aliivibrio_sp._A13_bc59__testmultiplegenomes.RAST.CDS.746).
- L-Glutamate [cytosol_0] + H+ [cytosol_0] => L-Glutamate [extracellular_0] + H+ [extracellular_0]. GLUt2, encoded by Aliivibrio_sp._A13_bc59__testmultiplegenomes.RAST.CDS.613 or Aliivibrio_sp._A13_bc59__testmultiplegenomes.RAST.CDS.746.
- H2O [cytosol_0] + ATP [cytosol_0] + Spermidine [extracellular_0] => ADP [cytosol_0] + Phosphate [cytosol_0] + H+ [cytosol_0] + Spermidine [cytosol_0]. spermidine transport via ABC system (EC 3.6.3.31), encoded by Aliivibrio_sp._A13_bc59__testmultiplegenomes.RAST.CDS.947 or (Aliivibrio_sp._A13_bc59__testmultiplegenomes.RAST.CDS.948 or Aliivibrio_sp._A13_bc59__testmultiplegenomes.RAST.CDS.949) or (Aliivibrio_sp._A13_bc59__testmultiplegenomes.RAST.CDS.3361 or Aliivibrio_sp._A13_bc59__testmultiplegenomes.RAST.CDS.945) or Aliivibrio_sp._A13_bc59__testmultiplegenomes.RAST.CDS.946.
- Spermidine [cytosol_0] + H+ [extracellular_0] <=> Spermidine [extracellular_0] + H+ [cytosol_0]. spermidine transport in via proton antiport, encoded by unknown gene.